Organism: Glycine soja
Source: PlantRegMap (part 1 of 2)
Method: promoter scan with the factor's binding motif, no further support

Genes with the motif in their promoter (2723):
glysoja_031101, glysoja_006604, glysoja_029710, glysoja_021832, glysoja_003973, glysoja_017486, glysoja_031074, glysoja_009414, glysoja_034598, glysoja_015750, glysoja_001047, glysoja_002022, glysoja_028797, glysoja_002257, glysoja_031423, glysoja_009779, glysoja_008216, glysoja_011530, glysoja_022174, glysoja_008034, glysoja_009032, glysoja_045143, glysoja_039481, glysoja_044353, glysoja_000510,
glysoja_022867, glysoja_003398, glysoja_032141, glysoja_034307, glysoja_014216, glysoja_003566, glysoja_044687, glysoja_006515, glysoja_008844, glysoja_012209, glysoja_009577, glysoja_001382, glysoja_021805, glysoja_026989, glysoja_032119, glysoja_043212, glysoja_042427, glysoja_021180, glysoja_044225, glysoja_003783, glysoja_020039, glysoja_043211, glysoja_044247, glysoja_009960, glysoja_009964,
glysoja_025713, glysoja_032696, glysoja_014169, glysoja_044580, glysoja_024719, glysoja_040837, glysoja_012750, glysoja_029259, glysoja_039621, glysoja_030903, glysoja_005307, glysoja_032537, glysoja_047285, glysoja_043044, glysoja_012259, glysoja_020973, glysoja_021020, glysoja_048195, glysoja_003967, glysoja_013167, glysoja_000813, glysoja_018001, glysoja_017316, glysoja_044584, glysoja_000149,
glysoja_011941, glysoja_012467, glysoja_001990, glysoja_002424, glysoja_018426, glysoja_010487, glysoja_015917, glysoja_035435, glysoja_042801, glysoja_033715, glysoja_049684, glysoja_011382, glysoja_003909, glysoja_037148, glysoja_017477, glysoja_036200, glysoja_018728, glysoja_043198, glysoja_029297, glysoja_020658, glysoja_003472, glysoja_007995, glysoja_033501, glysoja_030058, glysoja_022882,
glysoja_002413, glysoja_046995, glysoja_044267, glysoja_027596, glysoja_002510, glysoja_037841, glysoja_039601, glysoja_036771, glysoja_035984, glysoja_040080, glysoja_023672, glysoja_014449, glysoja_037275, glysoja_027980, glysoja_040014, glysoja_041052, glysoja_003461, glysoja_035587, glysoja_016397, glysoja_009101, glysoja_003212, glysoja_017742, glysoja_028338, glysoja_008340, glysoja_038207,
glysoja_048250, glysoja_041048, glysoja_026969, glysoja_024419, glysoja_026459, glysoja_037478, glysoja_027515, glysoja_006213, glysoja_039730, glysoja_039899, glysoja_026807, glysoja_043794, glysoja_032677, glysoja_011438, glysoja_027873, glysoja_016643, glysoja_039074, glysoja_005842, glysoja_032701, glysoja_014530, glysoja_037249, glysoja_027424, glysoja_017488, glysoja_018663, glysoja_044971,
glysoja_018533, glysoja_037919, glysoja_021454, glysoja_024063, glysoja_040242, glysoja_009672, glysoja_018940, glysoja_044200, glysoja_005555, glysoja_000324, glysoja_047008, glysoja_037712, glysoja_006799, glysoja_005402, glysoja_016719, glysoja_038985, glysoja_039831, glysoja_026816, glysoja_039980, glysoja_029253, glysoja_014798, glysoja_031118, glysoja_024340, glysoja_008634, glysoja_035556,
glysoja_001239, glysoja_047617, glysoja_044334, glysoja_031819, glysoja_034836, glysoja_028379, glysoja_021226, glysoja_001741, glysoja_037772, glysoja_011529, glysoja_043014, glysoja_039259, glysoja_015157, glysoja_040882, glysoja_031229, glysoja_003470, glysoja_036160, glysoja_008806, glysoja_022474, glysoja_012185, glysoja_033437, glysoja_010627, glysoja_005474, glysoja_036664, glysoja_035954,
glysoja_013886, glysoja_043789, glysoja_043925, glysoja_001238, glysoja_029899, glysoja_041163, glysoja_019032, glysoja_004570, glysoja_028524, glysoja_005319, glysoja_043245, glysoja_029731, glysoja_004011, glysoja_041985, glysoja_026792, glysoja_024801, glysoja_041073, glysoja_023566, glysoja_017763, glysoja_042952, glysoja_030651, glysoja_042777, glysoja_039120, glysoja_034579, glysoja_017563,
glysoja_045454, glysoja_007952, glysoja_004038, glysoja_022079, glysoja_020597, glysoja_037134, glysoja_045859, glysoja_035944, glysoja_038914, glysoja_033804, glysoja_020161, glysoja_028602, glysoja_003367, glysoja_019548, glysoja_039668, glysoja_009762, glysoja_002799, glysoja_025666, glysoja_033406, glysoja_005166, glysoja_035976, glysoja_009099, glysoja_042226, glysoja_014451, glysoja_001553,
glysoja_026514, glysoja_023239, glysoja_016863, glysoja_010379, glysoja_031160, glysoja_026614, glysoja_008000, glysoja_044533, glysoja_040977, glysoja_021681, glysoja_022604, glysoja_013245, glysoja_040109, glysoja_028759, glysoja_022926, glysoja_039769, glysoja_014146, glysoja_017591, glysoja_036487, glysoja_038859, glysoja_030887, glysoja_034819, glysoja_039835, glysoja_035513, glysoja_010754,
glysoja_040862, glysoja_030811, glysoja_029708, glysoja_018315, glysoja_030633, glysoja_020206, glysoja_044697, glysoja_032248, glysoja_002879, glysoja_041239, glysoja_038310, glysoja_043096, glysoja_003154, glysoja_040635, glysoja_015914, glysoja_045537, glysoja_036428, glysoja_028316, glysoja_008968, glysoja_040052, glysoja_050118, glysoja_020422, glysoja_003740, glysoja_003672, glysoja_002083,
glysoja_037632, glysoja_027282, glysoja_000877, glysoja_024928, glysoja_010011, glysoja_045597, glysoja_014495, glysoja_031173, glysoja_014366, glysoja_014389, glysoja_046315, glysoja_042622, glysoja_044236, glysoja_035775, glysoja_008580, glysoja_012095, glysoja_025442, glysoja_014844, glysoja_005369, glysoja_039096, glysoja_007932, glysoja_035970, glysoja_000298, glysoja_038475, glysoja_004603,
glysoja_016355, glysoja_011319, glysoja_019692, glysoja_033019, glysoja_010083, glysoja_021534, glysoja_000118, glysoja_030232, glysoja_000680, glysoja_047600, glysoja_028574, glysoja_046682, glysoja_024073, glysoja_042907, glysoja_015821, glysoja_024724, glysoja_020515, glysoja_042670, glysoja_011502, glysoja_028076, glysoja_029882, glysoja_041447, glysoja_023573, glysoja_021934, glysoja_038044,
glysoja_018423, glysoja_000079, glysoja_007483, glysoja_018638, glysoja_009605, glysoja_000612, glysoja_003680, glysoja_027548, glysoja_009827, glysoja_026509, glysoja_011931, glysoja_043764, glysoja_004752, glysoja_035922, glysoja_005654, glysoja_004022, glysoja_045096, glysoja_018811, glysoja_045599, glysoja_020649, glysoja_011800, glysoja_021725, glysoja_032438, glysoja_009080, glysoja_019164,
glysoja_026561, glysoja_043159, glysoja_011773, glysoja_008669, glysoja_048153, glysoja_023571, glysoja_002484, glysoja_037246, glysoja_041533, glysoja_049542, glysoja_001458, glysoja_043822, glysoja_047209, glysoja_035448, glysoja_031908, glysoja_003950, glysoja_037604, glysoja_011370, glysoja_015425, glysoja_038409, glysoja_012415, glysoja_043105, glysoja_032816, glysoja_007906, glysoja_008991,
glysoja_010955, glysoja_039837, glysoja_030532, glysoja_012148, glysoja_045500, glysoja_029790, glysoja_040318, glysoja_012119, glysoja_025543, glysoja_018487, glysoja_009152, glysoja_007224, glysoja_004254, glysoja_004235, glysoja_028409, glysoja_003410, glysoja_042901, glysoja_009336, glysoja_012337, glysoja_036494, glysoja_042418, glysoja_021847, glysoja_022227, glysoja_013176, glysoja_034695,
glysoja_034178, glysoja_043078, glysoja_037131, glysoja_031415, glysoja_010676, glysoja_033245, glysoja_006653, glysoja_031469, glysoja_012524, glysoja_022641, glysoja_025625, glysoja_017560, glysoja_040731, glysoja_014791, glysoja_036238, glysoja_005826, glysoja_001246, glysoja_022402, glysoja_009977, glysoja_030599, glysoja_028131, glysoja_033395, glysoja_043683, glysoja_023949, glysoja_031690,
glysoja_025268, glysoja_024423, glysoja_039079, glysoja_013139, glysoja_006474, glysoja_046198, glysoja_031930, glysoja_046947, glysoja_047373, glysoja_035815, glysoja_016443, glysoja_023691, glysoja_043392, glysoja_009820, glysoja_046546, glysoja_033159, glysoja_044076, glysoja_023375, glysoja_009158, glysoja_007972, glysoja_015848, glysoja_043246, glysoja_039632, glysoja_003750, glysoja_048041,
glysoja_002235, glysoja_012799, glysoja_039562, glysoja_033083, glysoja_029079, glysoja_010675, glysoja_041328, glysoja_012838, glysoja_029948, glysoja_016762, glysoja_007085, glysoja_023328, glysoja_013255, glysoja_037656, glysoja_001300, glysoja_014622, glysoja_013912, glysoja_022442, glysoja_027460, glysoja_044563, glysoja_047391, glysoja_034389, glysoja_009787, glysoja_002875, glysoja_003380,
glysoja_017518, glysoja_002328, glysoja_030554, glysoja_026856, glysoja_010560, glysoja_046495, glysoja_008043, glysoja_000013, glysoja_006774, glysoja_034737, glysoja_004594, glysoja_001188, glysoja_000299, glysoja_011949, glysoja_025777, glysoja_009138, glysoja_034033, glysoja_032462, glysoja_043273, glysoja_028684, glysoja_043296, glysoja_035503, glysoja_009089, glysoja_000379, glysoja_000705,
glysoja_030107, glysoja_012397, glysoja_017778, glysoja_030377, glysoja_017579, glysoja_023033, glysoja_045083, glysoja_016475, glysoja_006638, glysoja_016288, glysoja_031194, glysoja_045491, glysoja_026703, glysoja_045198, glysoja_042987, glysoja_031812, glysoja_015338, glysoja_027718, glysoja_028031, glysoja_048358, glysoja_047118, glysoja_015482, glysoja_034392, glysoja_019148, glysoja_021286,
glysoja_026857, glysoja_028976, glysoja_047180, glysoja_028464, glysoja_006692, glysoja_026616, glysoja_011642, glysoja_033975, glysoja_011685, glysoja_003901, glysoja_024542, glysoja_050393, glysoja_032839, glysoja_034727, glysoja_026069, glysoja_017718, glysoja_022644, glysoja_021406, glysoja_021449, glysoja_035118, glysoja_023308, glysoja_047998, glysoja_029651, glysoja_046296, glysoja_015668,
glysoja_004084, glysoja_046446, glysoja_030859, glysoja_003775, glysoja_010613, glysoja_005584, glysoja_017914, glysoja_050327, glysoja_032522, glysoja_027323, glysoja_041836, glysoja_019910, glysoja_017471, glysoja_019579, glysoja_044124, glysoja_042858, glysoja_046432, glysoja_023789, glysoja_028248, glysoja_036575, glysoja_047500, glysoja_046028, glysoja_008381, glysoja_019424, glysoja_021208,
glysoja_033532, glysoja_042574, glysoja_040987, glysoja_040904, glysoja_032233, glysoja_007528, glysoja_045465, glysoja_029842, glysoja_044904, glysoja_045366, glysoja_028258, glysoja_001179, glysoja_012313, glysoja_007766, glysoja_013057, glysoja_001251, glysoja_035850, glysoja_036185, glysoja_018341, glysoja_023693, glysoja_000497, glysoja_015948, glysoja_001879, glysoja_028032, glysoja_015626,
glysoja_017731, glysoja_013214, glysoja_022941, glysoja_000027, glysoja_015703, glysoja_042415, glysoja_000722, glysoja_036672, glysoja_016830, glysoja_042447, glysoja_035277, glysoja_013555, glysoja_002367, glysoja_038198, glysoja_002874, glysoja_025762, glysoja_029467, glysoja_014945, glysoja_042783, glysoja_027976, glysoja_046212, glysoja_028463, glysoja_037556, glysoja_003637, glysoja_024502,
glysoja_020892, glysoja_026635, glysoja_018491, glysoja_019569, glysoja_011738, glysoja_029737, glysoja_018532, glysoja_031413, glysoja_050143, glysoja_042707, glysoja_044328, glysoja_046795, glysoja_002583, glysoja_016357, glysoja_029725, glysoja_047566, glysoja_010096, glysoja_043972, glysoja_008272, glysoja_009598, glysoja_002895, glysoja_010735, glysoja_043372, glysoja_038879, glysoja_023823,
glysoja_006696, glysoja_001313, glysoja_020493, glysoja_028475, glysoja_024585, glysoja_026629, glysoja_017730, glysoja_024702, glysoja_027328, glysoja_034676, glysoja_012056, glysoja_040994, glysoja_030731, glysoja_038816, glysoja_038607, glysoja_038347, glysoja_018236, glysoja_032501, glysoja_041264, glysoja_023453, glysoja_038112, glysoja_045673, glysoja_039688, glysoja_040730, glysoja_034055,
glysoja_012066, glysoja_040596, glysoja_007513, glysoja_024210, glysoja_030425, glysoja_041742, glysoja_028148, glysoja_010550, glysoja_008757, glysoja_037128, glysoja_021087, glysoja_011000, glysoja_012102, glysoja_039684, glysoja_025016, glysoja_003180, glysoja_028562, glysoja_043887, glysoja_004536, glysoja_017380, glysoja_037285, glysoja_041297, glysoja_010458, glysoja_013925, glysoja_035376,
glysoja_006330, glysoja_038052, glysoja_041023, glysoja_001094, glysoja_013088, glysoja_028906, glysoja_004508, glysoja_021961, glysoja_028765, glysoja_032953, glysoja_025629, glysoja_009038, glysoja_007675, glysoja_012881, glysoja_018657, glysoja_001275, glysoja_029644, glysoja_041895, glysoja_028988, glysoja_014801, glysoja_043139, glysoja_048717, glysoja_040313, glysoja_029889, glysoja_025414,
glysoja_028454, glysoja_043769, glysoja_038721, glysoja_039681, glysoja_015412, glysoja_006953, glysoja_020867, glysoja_028299, glysoja_015734, glysoja_010178, glysoja_012680, glysoja_030422, glysoja_040312, glysoja_019155, glysoja_027740, glysoja_022063, glysoja_046826, glysoja_031756, glysoja_046630, glysoja_011205, glysoja_008587, glysoja_004510, glysoja_035240, glysoja_014878, glysoja_011652,
glysoja_034980, glysoja_017216, glysoja_008220, glysoja_019643, glysoja_021562, glysoja_022026, glysoja_003693, glysoja_044646, glysoja_009675, glysoja_000228, glysoja_008761, glysoja_030563, glysoja_016630, glysoja_036673, glysoja_035791, glysoja_049865, glysoja_022108, glysoja_009497, glysoja_044619, glysoja_006412, glysoja_034933, glysoja_008062, glysoja_049375, glysoja_040719, glysoja_027895,
glysoja_016993, glysoja_003837, glysoja_002593, glysoja_038263, glysoja_018073, glysoja_018852, glysoja_018422, glysoja_033608, glysoja_025675, glysoja_001220, glysoja_018207, glysoja_015736, glysoja_003118, glysoja_006759, glysoja_014880, glysoja_009162, glysoja_010885, glysoja_004374, glysoja_050336, glysoja_015743, glysoja_026108, glysoja_003790, glysoja_028260, glysoja_013087, glysoja_011582,
glysoja_010483, glysoja_008157, glysoja_017925, glysoja_009161, glysoja_014459, glysoja_040200, glysoja_025485, glysoja_048188, glysoja_043501, glysoja_020897, glysoja_006032, glysoja_004173, glysoja_049587, glysoja_028327, glysoja_045184, glysoja_039384, glysoja_045202, glysoja_037172, glysoja_032437, glysoja_018541, glysoja_010821, glysoja_030558, glysoja_013408, glysoja_000373, glysoja_020974,
glysoja_008328, glysoja_023140, glysoja_049753, glysoja_010566, glysoja_016783, glysoja_012945, glysoja_022768, glysoja_021390, glysoja_045036, glysoja_010705, glysoja_028279, glysoja_039698, glysoja_014839, glysoja_005686, glysoja_002896, glysoja_039695, glysoja_024034, glysoja_017329, glysoja_022247, glysoja_017865, glysoja_021616, glysoja_000776, glysoja_020056, glysoja_001343, glysoja_019770,
glysoja_043921, glysoja_030692, glysoja_003865, glysoja_023057, glysoja_000190, glysoja_043830, glysoja_045257, glysoja_020934, glysoja_037669, glysoja_007638, glysoja_004025, glysoja_048585, glysoja_012991, glysoja_042741, glysoja_006849, glysoja_020781, glysoja_020358, glysoja_036617, glysoja_003225, glysoja_016748, glysoja_027087, glysoja_017390, glysoja_012613, glysoja_000318, glysoja_003568,
glysoja_011921, glysoja_008214, glysoja_019051, glysoja_016769, glysoja_016146, glysoja_032224, glysoja_004367, glysoja_020637, glysoja_029940, glysoja_031001, glysoja_019245, glysoja_023981, glysoja_000823, glysoja_043194, glysoja_011813, glysoja_014670, glysoja_022106, glysoja_043806, glysoja_000466, glysoja_003508, glysoja_042919, glysoja_015793, glysoja_005992, glysoja_004334, glysoja_018746,
glysoja_047125, glysoja_024814, glysoja_048781, glysoja_020756, glysoja_017695, glysoja_015335, glysoja_016089, glysoja_020486, glysoja_041766, glysoja_002827, glysoja_005035, glysoja_016673, glysoja_024323, glysoja_017845, glysoja_047536, glysoja_044686, glysoja_014314, glysoja_019501, glysoja_004645, glysoja_000849, glysoja_025030, glysoja_034360, glysoja_037887, glysoja_035982, glysoja_050073,
glysoja_030520, glysoja_016207, glysoja_027405, glysoja_039937, glysoja_033510, glysoja_012819, glysoja_041421, glysoja_047427, glysoja_035932, glysoja_028196, glysoja_041205, glysoja_028953, glysoja_030530, glysoja_021610, glysoja_022092, glysoja_031862, glysoja_048154, glysoja_033010, glysoja_046153, glysoja_030011, glysoja_030536, glysoja_030642, glysoja_012576, glysoja_038285, glysoja_027231,
glysoja_041825, glysoja_030246, glysoja_021182, glysoja_025980, glysoja_039155, glysoja_034844, glysoja_005301, glysoja_045598, glysoja_033593, glysoja_016283, glysoja_000402, glysoja_036869, glysoja_014618, glysoja_047700, glysoja_019042, glysoja_007121, glysoja_020565, glysoja_013598, glysoja_049530, glysoja_022799, glysoja_048468, glysoja_011865, glysoja_028288, glysoja_033264, glysoja_033987,
glysoja_047956, glysoja_044351, glysoja_031452, glysoja_026246, glysoja_018785, glysoja_031680, glysoja_013803, glysoja_014387, glysoja_005935, glysoja_046505, glysoja_002440, glysoja_005902, glysoja_046810, glysoja_026136, glysoja_035366, glysoja_030966, glysoja_014986, glysoja_026081, glysoja_004940, glysoja_046822, glysoja_043188, glysoja_004257, glysoja_015711, glysoja_040687, glysoja_037524,
glysoja_034731, glysoja_036628, glysoja_027582, glysoja_002259, glysoja_020210, glysoja_017077, glysoja_015712, glysoja_004852, glysoja_045015, glysoja_005968, glysoja_020475, glysoja_018624, glysoja_004777, glysoja_049032, glysoja_040240, glysoja_050084, glysoja_027919, glysoja_001853, glysoja_021204, glysoja_015126, glysoja_019426, glysoja_017067, glysoja_036397, glysoja_045575, glysoja_011391,
glysoja_011109, glysoja_038843, glysoja_032288, glysoja_008766, glysoja_024558, glysoja_048308, glysoja_008550, glysoja_039061, glysoja_040502, glysoja_010865, glysoja_037179, glysoja_004571, glysoja_019361, glysoja_026529, glysoja_018042, glysoja_032830, glysoja_033963, glysoja_010678, glysoja_016481, glysoja_033545, glysoja_029981, glysoja_027540, glysoja_023649, glysoja_028879, glysoja_034916,
glysoja_023629, glysoja_008605, glysoja_005835, glysoja_007706, glysoja_049797, glysoja_018903, glysoja_044560, glysoja_036909, glysoja_027504, glysoja_003261, glysoja_021476, glysoja_010105, glysoja_016771, glysoja_046767, glysoja_001100, glysoja_015633, glysoja_032642, glysoja_030895, glysoja_004377, glysoja_041209, glysoja_044259, glysoja_016829, glysoja_038705, glysoja_024294, glysoja_024184,
glysoja_001341, glysoja_027184, glysoja_008227, glysoja_022294, glysoja_008980, glysoja_042186, glysoja_047759, glysoja_040884, glysoja_004116, glysoja_025724, glysoja_002609, glysoja_048012, glysoja_035436, glysoja_030742, glysoja_006775, glysoja_000880, glysoja_031080, glysoja_021331, glysoja_023729, glysoja_020868, glysoja_001542, glysoja_036431, glysoja_001788, glysoja_030436, glysoja_035500,
glysoja_023937, glysoja_013460, glysoja_026173, glysoja_006883, glysoja_014361, glysoja_008070, glysoja_006922, glysoja_007864, glysoja_011899, glysoja_046576, glysoja_000545, glysoja_023847, glysoja_040710, glysoja_037589, glysoja_013239, glysoja_047846, glysoja_034294, glysoja_042551, glysoja_037438, glysoja_040657, glysoja_046426, glysoja_006409, glysoja_038793, glysoja_029560, glysoja_032912,
glysoja_041418, glysoja_013179, glysoja_020932, glysoja_010773, glysoja_046823, glysoja_039022, glysoja_014342, glysoja_036430, glysoja_024737, glysoja_037098, glysoja_044339, glysoja_019451, glysoja_028592, glysoja_013394, glysoja_017719, glysoja_018289, glysoja_000520, glysoja_038995, glysoja_014025, glysoja_035599, glysoja_002866, glysoja_002177, glysoja_031093, glysoja_006981, glysoja_034786,
glysoja_031606, glysoja_023274, glysoja_018214, glysoja_019035, glysoja_022954, glysoja_005604, glysoja_008839, glysoja_044165, glysoja_034243, glysoja_020455, glysoja_032975, glysoja_004963, glysoja_030241, glysoja_036595, glysoja_000646, glysoja_044536, glysoja_008270, glysoja_004198, glysoja_047627, glysoja_029843, glysoja_015972, glysoja_016269, glysoja_048393, glysoja_005925, glysoja_019149,
glysoja_044405, glysoja_029338, glysoja_037733, glysoja_035362, glysoja_045953, glysoja_031976, glysoja_036781, glysoja_001105, glysoja_046897, glysoja_004029, glysoja_023343, glysoja_046934, glysoja_018984, glysoja_035272, glysoja_018790, glysoja_006080, glysoja_002795, glysoja_023656, glysoja_020610, glysoja_025417, glysoja_043485, glysoja_024391, glysoja_010163, glysoja_021373, glysoja_027959,
glysoja_047803, glysoja_004391, glysoja_012822, glysoja_046997, glysoja_036694, glysoja_035025, glysoja_047885, glysoja_042007, glysoja_038771, glysoja_025566, glysoja_031622, glysoja_049895, glysoja_011842, glysoja_025975, glysoja_015264, glysoja_042456, glysoja_014161, glysoja_022081, glysoja_038588, glysoja_009686, glysoja_037050, glysoja_038197, glysoja_011757, glysoja_032883, glysoja_033752,
glysoja_005510, glysoja_005164, glysoja_024644, glysoja_011913, glysoja_048635, glysoja_015097, glysoja_029198, glysoja_003169, glysoja_037673, glysoja_013861, glysoja_035572, glysoja_039062, glysoja_037305, glysoja_022124, glysoja_045828, glysoja_039661, glysoja_016035, glysoja_016869, glysoja_023067, glysoja_017096, glysoja_021628, glysoja_022742, glysoja_031430, glysoja_018364, glysoja_016910,
glysoja_009863, glysoja_037348, glysoja_008549, glysoja_031761, glysoja_015751, glysoja_050005, glysoja_011122, glysoja_043051, glysoja_023232, glysoja_006679, glysoja_036227, glysoja_028535, glysoja_047020, glysoja_038611, glysoja_043129, glysoja_013860, glysoja_016400, glysoja_003059, glysoja_009936, glysoja_049177, glysoja_047062, glysoja_008938, glysoja_021967, glysoja_039973, glysoja_014273,
glysoja_018349, glysoja_004249, glysoja_019273, glysoja_019730, glysoja_002996, glysoja_046261, glysoja_010507, glysoja_030960, glysoja_041890, glysoja_039430, glysoja_022549, glysoja_044906, glysoja_002394, glysoja_049559, glysoja_005725, glysoja_036268, glysoja_008579, glysoja_047129, glysoja_038558, glysoja_044665, glysoja_043341, glysoja_015421, glysoja_014526, glysoja_019668, glysoja_029502,
glysoja_042486, glysoja_004550, glysoja_001959, glysoja_030457, glysoja_026358, glysoja_028359, glysoja_028134, glysoja_013579, glysoja_036343, glysoja_044607, glysoja_028887, glysoja_039448, glysoja_045207, glysoja_046406, glysoja_020393, glysoja_005223, glysoja_012216, glysoja_001455, glysoja_035807, glysoja_033436, glysoja_000915, glysoja_013046, glysoja_043102, glysoja_038357, glysoja_043990,
glysoja_003787, glysoja_045094, glysoja_022837, glysoja_010659, glysoja_047607, glysoja_006360, glysoja_018847, glysoja_034556, glysoja_031783, glysoja_025836, glysoja_044532, glysoja_041417, glysoja_049548, glysoja_014181, glysoja_005688, glysoja_005867, glysoja_038164, glysoja_027082, glysoja_045460, glysoja_001456, glysoja_030827, glysoja_049665, glysoja_033172, glysoja_031667, glysoja_032197

Regulon: glysoja_023111 targets
